Organism: Salvia bowleyana
Source: MapMan bin assignment (PLAZA 5.0)

Genes assigned to this bin (1):
- SalBow6G6318

MapMan bin: Lipid metabolism > fatty acid biosynthesis > plastidial fatty acid synthase (ptFAS) system > hydroxyacyl-ACP dehydratase (ptHD)
Identifier: 5.1.4.3
Parent bin: Lipid metabolism > fatty acid biosynthesis > plastidial fatty acid synthase (ptFAS) system
